A KEGG organism pathway
Organism: Escherichia albertii (Prokaryotes > Bacteria > Enterobacteria > Escherichia)
Projected from a reference pathway through KEGG orthologs, so not all of it need apply to this organism.
Only part of this genome's gene assignments is listed here.

Interactions and regulation (reference wiring, genes placed by orthology):
Key: -> activation, -| inhibition, => induced expression, =| repressed expression, --- binding, -+- dissociation, ..> indirect effect, -/- lost interaction, ... state change.
EAKF1_ch3586c [ptsI] -> fruB/ptsH (phosphorylation)
fruB/ptsH -> the complex of crr + ptsG; nagE; the complex of malX + crr; crr; the complex of treB + crr; the complex of murP + crr; the complex of chbB/EAKF1_ch4313 [celA]/EAKF1_ch4510 [celA] + chbA; cmtB/mtlA/EAKF1_ch3061 [mtlA]; the complex of manY + EAKF1_ch4234c [manX]; the complex of EAKF1_ch1896 [sorA] + manX + EAKF1_ch1894 [sorF]; the complex of agaV + agaE + EAKF1_ch2805c [agaW] + agaF; the complex of agaB + agaF + agaD; the complex of ulaC/EAKF1_ch3676 [ulaC] + ulaB/EAKF1_ch3677 [ulaB]; the complex of EAKF1_ch2499c [dgaB] + EAKF1_ch2500c [dgaA] + manZ + agaW (phosphorylation)
The complex of crr + ptsG is linked to D-Glucose 6-phosphate (relation type not given)
The complex of manY + EAKF1_ch4234c [manX] is linked to D-Mannose 6-phosphate (relation type not given)
nagE is linked to N-Acetyl-D-glucosamine 6-phosphate (relation type not given)
The complex of malX + crr is linked to Maltose 6'-phosphate/D-Glucose 6-phosphate (relation type not given)
The complex of EAKF1_ch1896 [sorA] + manX + EAKF1_ch1894 [sorF] is linked to Sorbose 1-phosphate (relation type not given)
crr is linked to Arbutin 6-phosphate/Salicin 6-phosphate/6-Phospho-beta-D-glucosyl-(1,4)-D-glucose (relation type not given)
The complex of agaB + agaF + agaD is linked to D-Galactosamine 6-phosphate (relation type not given)
The complex of agaV + agaE + EAKF1_ch2805c [agaW] + agaF is linked to N-Acetyl-D-galactosamine 6-phosphate (relation type not given)
The complex of murP + crr is linked to N-Acetylmuramic acid 6-phosphate (relation type not given)
The complex of treB + crr is linked to alpha,alpha'-Trehalose 6-phosphate (relation type not given)
The complex of EAKF1_ch2499c [dgaB] + EAKF1_ch2500c [dgaA] + manZ + agaW is linked to D-Glucosaminate-6-phosphate (relation type not given)
cmtB/mtlA/EAKF1_ch3061 [mtlA] is linked to D-Mannitol 1-phosphate (relation type not given)
The complex of ulaC/EAKF1_ch3676 [ulaC] + ulaB/EAKF1_ch3677 [ulaB] is linked to L-Ascorbate 6-phosphate (relation type not given)
The complex of chbB/EAKF1_ch4313 [celA]/EAKF1_ch4510 [celA] + chbA is linked to N,N'-Diacetylchitobiose 6'-phosphate/6-Phospho-beta-D-glucosyl-(1,4)-D-glucose (relation type not given)
EAKF1_ch3586c [ptsI] -> ptsI group (ptsI, fruB, ptsH, EAKF1_ch3824 [fruB]) (phosphorylation)
ptsI group -> fruA/EAKF1_ch3826 [fruA] (phosphorylation)
D-Glucose is linked to the complex of crr + ptsG (relation type not given)
D-Mannose is linked to the complex of manY + EAKF1_ch4234c [manX] (relation type not given)
fruK is linked to beta-D-Fructose 1,6-bisphosphate (relation type not given)
N-Acetyl-D-glucosamine is linked to nagE (relation type not given)
Maltose/D-Glucose is linked to the complex of malX + crr (relation type not given)
Sorbose is linked to the complex of EAKF1_ch1896 [sorA] + manX + EAKF1_ch1894 [sorF] (relation type not given)
ptsP -> ptsO (phosphorylation)
ptsO -> ptsN (phosphorylation)
Arbutin/Salicin/Cellobiose is linked to crr (relation type not given)
N-Acetyl-D-galactosamine is linked to the complex of agaV + agaE + EAKF1_ch2805c [agaW] + agaF (relation type not given)
D-Galactosamine is linked to the complex of agaB + agaF + agaD (relation type not given)
Nitrogen is linked to ptsN (relation type not given)
alpha,alpha-Trehalose is linked to the complex of treB + crr (relation type not given)
N-Acetylmuramate is linked to the complex of murP + crr (relation type not given)
2-Amino-2-deoxy-D-gluconate is linked to the complex of EAKF1_ch2499c [dgaB] + EAKF1_ch2500c [dgaA] + manZ + agaW (relation type not given)
Mannitol is linked to cmtB/mtlA/EAKF1_ch3061 [mtlA] (relation type not given)
Ascorbate is linked to the complex of ulaC/EAKF1_ch3676 [ulaC] + ulaB/EAKF1_ch3677 [ulaB] (relation type not given)
Cellobiose/Chitobiose is linked to the complex of chbB/EAKF1_ch4313 [celA]/EAKF1_ch4510 [celA] + chbA (relation type not given)

Genes:
fruK (EAKF1_ch3825): 1-phosphofructokinase [K00882; EC 2.7.1.56]
agaF (EAKF1_ch2803c): N-acetylgalactosamine PTS system EIIA component [K02744; EC 2.7.1.-]
agaV (EAKF1_ch2806c): N-acetylgalactosamine PTS system EIIB component [K02745; EC 2.7.1.-]
EAKF1_ch2805c: PTS N-acetylgalactosamine transporter subunit IIC [K02746]
agaE (EAKF1_ch2804c): N-acetylgalactosamine PTS system EIID component [K02747]
EAKF1_ch2250: PTS alpha-glucoside transporter subunit IIBC [K02750; EC 2.7.1.208, 2.7.1.-]
chbA (EAKF1_ch4315): N,N'-diacetylchitobiose-specific PTS system transporter subunit IIA [K02759; EC 2.7.1.196, 2.7.1.205]
chbB (EAKF1_ch0719c): N,N'-diacetylchitobiose-specific PTS system transporter subunit IIB [K02760; EC 2.7.1.196, 2.7.1.205]
EAKF1_ch4313: N,N'-diacetylchitobiose-specific PTS system transporter subunit IIB [K02760; EC 2.7.1.196, 2.7.1.205]
EAKF1_ch4510: N,N'-diacetylchitobiose-specific PTS system transporter subunit IIB [K02760; EC 2.7.1.196, 2.7.1.205]
fruA (EAKF1_ch0811c): fructose-specific PTS system IIBC component [K02770; EC 2.7.1.202]
EAKF1_ch3826: fructose-specific PTS system IIBC component [K02770; EC 2.7.1.202]
crr (EAKF1_ch3585c): sugar PTS system EIIA component [K02777; EC 2.7.1.-]
ptsG (EAKF1_ch0329c): glucose-specific PTS system IIBC components [K02779; EC 2.7.1.199]
fruB (EAKF1_ch0810): phosphocarrier protein HPr [K02784]
ptsH (EAKF1_ch3587c): phosphocarrier protein HPr [K02784]
malX (EAKF1_ch4431c): bifunctional maltose and glucose-specific PTS system components IICB [K02791; EC 2.7.1.199, 2.7.1.208]
EAKF1_ch4234c: PTS mannose-specific IIAB component [K02794; EC 2.7.1.191]
manY (EAKF1_ch4233c): mannose PTS system EIIC component [K02795]
cmtB (EAKF1_ch3060): putative mannitol phosphotransferase subunit EIIA [K02798; EC 2.7.1.197]
mtlA (EAKF1_ch2345c): PTS system, mannitol-specific IIABC component [K02800; EC 2.7.1.197]
EAKF1_ch3061: PTS system mannitol-specific cryptic IIB / mannitol-specific cryptic IIC component [K02800; EC 2.7.1.197]
nagE (EAKF1_ch0783c): PTS N-acetylglucosamine transporter subunit IIABC [K02804; EC 2.7.1.193]
ptsN (EAKF1_ch2735c): nitrogen PTS system EIIA component [K02806; EC 2.7.1.-]
EAKF1_ch1894: PTS sorbose transporter subunit IIA [K02812; EC 2.7.1.206]
manX (EAKF1_ch1895): PTS sorbose transporter subunit IIB [K02813; EC 2.7.1.206]
EAKF1_ch1896: PTS sorbose transporter subunit IIC [K02814]
treB (EAKF1_ch1584): trehalose(maltose)-specific PTS system components IIBC [K02819; EC 2.7.1.201]
ulaC (EAKF1_ch1634c): L-ascorbate-specific enzyme IIA component of PTS [K02821; EC 2.7.1.194]
EAKF1_ch3676: L-ascorbate-specific enzyme IIA component of PTS [K02821; EC 2.7.1.194]
ulaB (EAKF1_ch1635c): L-ascorbate-specific enzyme IIB component of PTS [K02822; EC 2.7.1.194]
EAKF1_ch3677: sugar phosphotransferase component IIB [K02822; EC 2.7.1.194]
EAKF1_ch3586c: phosphoenolpyruvate-protein phosphotransferase [K08483; EC 2.7.3.9]
ptsP (EAKF1_ch3187): phosphoenolpyruvate-protein phosphotransferase [K08484; EC 2.7.3.9]
ptsO (EAKF1_ch2733c): phosphocarrier protein NPr [K08485]
agaB (EAKF1_ch2795c): galactosamine PTS system EIIB component [K10984; EC 2.7.1.-]
agaD (EAKF1_ch2793c): galactosamine PTS system EIID component [K10986]
EAKF1_ch3824: bifunctional fructose-specific PTS IIA/HPr protein [K11183; EC 2.7.1.202]
murP (EAKF1_ch3573c): N-acetylmuramic acid phosphotransfer permease [K11192; EC 2.7.1.192]
EAKF1_ch2500c: PTS system, mannose-specific IIAB component [K17464; EC 2.7.1.203]
EAKF1_ch2499c: PTS system, mannose-specific IIAB component [K17465; EC 2.7.1.203]
agaW (EAKF1_ch2498c): D-glucosaminate PTS system EIIC component [K17466]
manZ (EAKF1_ch2497c): D-glucosaminate PTS system EIID component [K17467]
ptsI (EAKF1_ch1526): phosphoenolpyruvate-protein phosphotransferase [K23993; EC 2.7.3.9, 2.7.1.202]

This pathway is Phosphotransferase system (PTS) - Escherichia albertii.
KEGG pathway eal02060
Class: Environmental Information Processing > Membrane transport

The phosphoenolpyruvate (PEP)-dependent phosphotransferase system (PTS) is a major mechanism used by bacteria for uptake of carbohydrates, particularly hexoses, hexitols, and disaccharides, where the source of energy is from PEP. The PTS consists of two general components, enzyme I (EI) and histidine phosphocarrier protein (HPr), and of membrane-bound sugar specific permeases (enzymes II). Each enzyme II (EII) complex consists of one or two hydrophobic integral membrane domains (domains C and D) and two hydrophilic domains (domains A and B). EII complexes may exist as distinct proteins or as a single multidomain protein. The PTS catalyzes the uptake of carbohydrates and their conversion into their respective phosphoesters during transport. There are four successive phosphoryl transfers in the PTS. Initial autophosphorylation of EI, using PEP as a substrate, is followed by transfer of the phosphoryl group from EI to HPr. EIIA catalyzes the self-phosphoryl transfer from HPr after which the phosphoryl group is transferred to histidine or cysteine residues of EIIB. The sugar is transported through the membrane-bound EIIC and is phosphorylated by the appropriate sugar-specific EIIB.
